One subsystem of AGORA2 Bifidobacterium choerinum DSM 20434, a genome-scale metabolic model of Bifidobacterium choerinum DSM 20434, version 2.01: 7 reactions and 9 genes.

1. D-Fructose 1-Phosphate D-Glyceraldehyde-3-Phosphate-Lyase, EC 4.1.2.13
   D-Fructose 1-phosphate ⇌ Dihydroxyacetone phosphate + D-Glyceraldehyde  (cytosol)
   Genes: K312_RS0107510
   Rhea 30854; KEGG R02568; MetaNetX MNXR99460

2. Mannose-1-Phosphate Guanylyltransferase (GDP), EC 2.7.7.22
   GDP + H+ + D-Mannose 1-phosphate → GDP-alpha-D-mannose(2-) + phosphate  (cytosol)
   Genes: K312_RS0105245
   Rhea 12908; KEGG R00883; MetaNetX MNXR101376

3. Mannose-6-Phosphate Isomerase, EC 5.3.1.8
   D-Mannose 6-phosphate ⇌ D-Fructose 6-phosphate  (cytosol)
   Genes: K312_RS0104340
   KEGG R01819; MetaNetX MNXR101382

4. D-Fructose-6-phosphate D-erythrose-4-phosphate-lyase, EC 4.1.2.22
   D-Fructose 6-phosphate + phosphate → Acetyl phosphate + D-Erythrose 4-phosphate + H2O  (cytosol)
   Genes: K312_RS0101675
   MetaNetX MNXR84793

5. Alpha-galactosidase (EC 3.2.1.22)
   H2O + mannotriose (beta-1,4) ⇌ D-Galactose + Melibiose  (cytosol)
   Genes: K312_RS0107350 or K312_RS0100300 or K312_RS0107985
   MetaNetX MNXR79744

6. xylose isomerase, EC 5.3.1.5
   D-glucose ⇌ D-Fructose  (cytosol)
   Genes: K312_RS0101010
   MetaNetX MNXR93649

7. Hexokinase (D-Fructose:ATP), EC 2.7.1.1, 2.7.1.4
   ATP + D-Fructose → ADP + D-Fructose 6-phosphate + H+  (cytosol)
   Genes: K312_RS0102655
   KEGG R00867; MetaNetX MNXR100614

Subsystem: Fructose and mannose metabolism